A KEGG organism pathway
Organism: Neobacillus mesonae (Prokaryotes > Bacteria > Bacilli > Neobacillus)
Derived from the reference map by orthology, which does not show that the pathway is active here.

Genes
- CHR53_23100: phosphopyruvate hydratase [K01689; EC 4.2.1.11]
- pnp (CHR53_09755): polyribonucleotide nucleotidyltransferase [K00962; EC 2.7.7.8]
- rnr (CHR53_23080): ribonuclease R [K12573; EC 3.1.13.1]
- CHR53_01565: ATP-dependent helicase [K05592; EC 5.6.2.7]
- CHR53_14175: ATP-dependent helicase [K05592; EC 5.6.2.7]
- CHR53_22015: DEAD/DEAH box helicase [K05592; EC 5.6.2.7]
- recQ (CHR53_05850): DNA helicase RecQ [K03654; EC 5.6.2.4]
- CHR53_19040: ATP-dependent DNA helicase [K03654; EC 5.6.2.4]
- rho (CHR53_27155): transcription termination factor Rho [K03628]
- rny (CHR53_09905): ribonuclease Y [K18682; EC 3.1.-.-]
- CHR53_03890: ribonuclease J [K12574; EC 3.1.-.-]
- CHR53_08865: ribonuclease J [K12574; EC 3.1.-.-]
- CHR53_09800: ribonuclease J [K12574; EC 3.1.-.-]
- pfkA (CHR53_21250): 6-phosphofructokinase [K00850; EC 2.7.1.11]
- CHR53_20125: molecular chaperone DnaK [K04043]
- groL (CHR53_01765): chaperonin GroEL [K04077; EC 5.6.1.7]
- CHR53_10385: RNA chaperone Hfq [K03666]

The pathway described above: RNA degradation - Neobacillus mesonae
KEGG pathway nmk03018
Class: Genetic Information Processing > Folding, sorting and degradation
